MapMan bin: Secondary metabolism > phenolics > flavonoid biosynthesis > anthocyanidins > anthocyanidin reductase
Species: Chenopodium quinoa
Database: MapMan bin assignment (PLAZA 5.0)
Identifier: 9.2.2.10.3
Parent bin: Secondary metabolism > phenolics > flavonoid biosynthesis > anthocyanidins

Genes assigned to this bin (2):
- AUR62012576
- LOC110693741 (anthocyanidin reductase ((2S)-flavan-3-ol-forming)-like)
